Organism: Leucobacter insecticola. Proteins placed by automatic annotation (unreviewed entries).

Sub-pathway: N(1)-(5-phospho-D-ribosyl)glycinamide from 5-phospho-alpha-D-ribose 1-diphosphate
Step 1 of 2: amidophosphoribosyltransferase (EC 2.4.2.14). Genes: purF (G7067_00575, A0A6G8FG76)
  5-phospho-beta-D-ribosylamine + L-glutamate + diphosphate = 5-phospho-alpha-D-ribose 1-diphosphate + L-glutamine + H2O [RHEA:14905]
Step 2 of 2: phosphoribosylamine--glycine ligase (EC 6.3.4.13). Genes: purD (G7067_00605, A0A6G8FFZ9)
  5-phospho-beta-D-ribosylamine + glycine + ATP = N(1)-(5-phospho-beta-D-ribosyl)glycinamide + ADP + phosphate + H(+) [RHEA:17453]

Sub-pathway: N(2)-formyl-N(1)-(5-phospho-D-ribosyl)glycinamide from N(1)-(5-phospho-D-ribosyl)glycinamide (10-formyl THF route)
Step 1 of 1: phosphoribosylglycinamide formyltransferase 1 (EC 2.1.2.2). Genes: purN (G7067_06450, A0A6G8FIG2)
  N(1)-(5-phospho-beta-D-ribosyl)glycinamide + (6R)-10-formyltetrahydrofolate = N(2)-formyl-N(1)-(5-phospho-beta-D-ribosyl)glycinamide + (6S)-5,6,7,8-tetrahydrofolate + H(+) [RHEA:15053]

Sub-pathway: 5-amino-1-(5-phospho-D-ribosyl)imidazole from N(2)-formyl-N(1)-(5-phospho-D-ribosyl)glycinamide
Step 1 of 2: phosphoribosylformylglycinamidine synthase (EC 6.3.5.3). Genes: purS (G7067_00620, A0A6G8FFX8)
  N(2)-formyl-N(1)-(5-phospho-beta-D-ribosyl)glycinamide + L-glutamine + ATP + H2O = 2-formamido-N(1)-(5-O-phospho-beta-D-ribosyl)acetamidine + L-glutamate + ADP + phosphate + H(+) [RHEA:17129]
Step 1 of 2: phosphoribosylformylglycinamidine synthase (EC 6.3.5.3); glutaminase (EC 3.5.1.2). Genes: purQ (G7067_00625, A0A6G8FG85)
  N(2)-formyl-N(1)-(5-phospho-beta-D-ribosyl)glycinamide + L-glutamine + ATP + H2O = 2-formamido-N(1)-(5-O-phospho-beta-D-ribosyl)acetamidine + L-glutamate + ADP + phosphate + H(+) [RHEA:17129]
  L-glutamine + H2O = L-glutamate + NH4(+) [RHEA:15889]
Step 2 of 2: phosphoribosylformylglycinamidine cyclo-ligase (EC 6.3.3.1). Genes: purM (G7067_00570, A0A6G8FFW9)
  2-formamido-N(1)-(5-O-phospho-beta-D-ribosyl)acetamidine + ATP = 5-amino-1-(5-phospho-beta-D-ribosyl)imidazole + ADP + phosphate + H(+) [RHEA:23032]

Sub-pathway: 5-amino-1-(5-phospho-D-ribosyl)imidazole-4-carboxylate from 5-amino-1-(5-phospho-D-ribosyl)imidazole (N5-CAIR route)
Step 1 of 2: 5-(carboxyamino)imidazole ribonucleotide synthase (EC 6.3.4.18). Genes: purK (G7067_04530, A0A6G8FHK2)
  5-amino-1-(5-phospho-beta-D-ribosyl)imidazole + hydrogencarbonate + ATP = 5-carboxyamino-1-(5-phospho-D-ribosyl)imidazole + ADP + phosphate + 2 H(+) [RHEA:19317]
Step 2 of 2: 5-(carboxyamino)imidazole ribonucleotide mutase (EC 5.4.99.18). Genes: purE (G7067_04535, A0A6G8FH71)
  5-carboxyamino-1-(5-phospho-D-ribosyl)imidazole + H(+) = 5-amino-1-(5-phospho-D-ribosyl)imidazole-4-carboxylate [RHEA:13193]

Sub-pathway: 5-amino-1-(5-phospho-D-ribosyl)imidazole-4-carboxamide from 5-amino-1-(5-phospho-D-ribosyl)imidazole-4-carboxylate
Step 1 of 2: phosphoribosylaminoimidazolesuccinocarboxamide synthase (EC 6.3.2.6). Genes: purC (G7067_00615, A0A6G8FFZ5)
  5-amino-1-(5-phospho-D-ribosyl)imidazole-4-carboxylate + L-aspartate + ATP = (2S)-2-[5-amino-1-(5-phospho-beta-D-ribosyl)imidazole-4-carboxamido]succinate + ADP + phosphate + 2 H(+) [RHEA:22628]
Step 2 of 2: adenylosuccinate lyase (EC 4.3.2.2). Genes: purB (G7067_02975, A0A6G8FH55)
  N(6)-(1,2-dicarboxyethyl)-AMP = fumarate + AMP [RHEA:16853]
  (2S)-2-[5-amino-1-(5-phospho-beta-D-ribosyl)imidazole-4-carboxamido]succinate = 5-amino-1-(5-phospho-beta-D-ribosyl)imidazole-4-carboxamide + fumarate [RHEA:23920]

Sub-pathway: formate from 10-formyl-5,6,7,8-tetrahydrofolate
Step 1 of 1: formyltetrahydrofolate deformylase (EC 3.5.1.10). Genes: purU (G7067_04320, A0A6G8FHP6)
  (6R)-10-formyltetrahydrofolate + H2O = (6S)-5,6,7,8-tetrahydrofolate + formate + H(+) [RHEA:19833]

Pathway: IMP biosynthesis via de novo pathway (purine metabolism) in Leucobacter insecticola.
